Glycolysis in Gallus gallus

Class: Carbohydrate degradation. Proteins placed by automatic annotation (unreviewed entries).

Sub-pathway: D-glyceraldehyde 3-phosphate and glycerone phosphate from D-glucose
Step 1 of 4: hexokinase (EC 2.7.1.1); glucokinase (EC 2.7.1.2). Genes: RCJMB04_18g2 (Q5F3F7), HK1 (Q8AYP8)
  D-glucose + ATP = D-glucose 6-phosphate + ADP + H(+) [RHEA:17825]
  a D-hexose + ATP = a D-hexose 6-phosphate + ADP + H(+) [RHEA:22740]
Step 1 of 4: hexokinase (EC 2.7.1.1); glucokinase (EC 2.7.1.2). Genes: HK2 (Q8AYP7)
  D-glucose + ATP = D-glucose 6-phosphate + ADP + H(+) [RHEA:17825]
  a D-hexose + ATP = a D-hexose 6-phosphate + ADP + H(+) [RHEA:22740]
  D-fructose + ATP = D-fructose 6-phosphate + ADP + H(+) [RHEA:16125]
Step 1 of 4: hexokinase (EC 2.7.1.1); glucokinase (EC 2.7.1.2); mannokinase (EC 2.7.1.7). Genes: Q8JHA6
  D-glucose + ATP = D-glucose 6-phosphate + ADP + H(+) [RHEA:17825]
  a D-hexose + ATP = a D-hexose 6-phosphate + ADP + H(+) [RHEA:22740]
  D-fructose + ATP = D-fructose 6-phosphate + ADP + H(+) [RHEA:16125]
  D-mannose + ATP = D-mannose 6-phosphate + ADP + H(+) [RHEA:11028]
Step 2 of 4: glucose-6-phosphate isomerase (EC 5.3.1.9). Genes: pgi (RCJMB04_1c14, Q5ZMU3)
  alpha-D-glucose 6-phosphate = beta-D-fructose 6-phosphate [RHEA:11816]
Step 3 of 4: 6-phosphofructokinase (EC 2.7.1.11). Genes: RCJMB04_33d2 (Q5ZHU4), pfk (Q8AYP9)
  beta-D-fructose 6-phosphate + ATP = beta-D-fructose 1,6-bisphosphate + ADP + H(+) [RHEA:16109]

Sub-pathway: pyruvate from D-glyceraldehyde 3-phosphate
Step 4 of 5: phosphopyruvate hydratase (EC 4.2.1.11). Genes: RCJMB04_24e12 (Q5ZIQ4)
  (2R)-2-phosphoglycerate = phosphoenolpyruvate + H2O [RHEA:10164]

Not placed at a step:
Other members. Genes: aldolase C (Q92007)
